RNA biosynthesis > transcriptional regulation > transcription factor (ULT)
Petunia axillaris, MapMan bin assignment (PLAZA 5.0)

Identifier: 15.5.42
Parent bin: RNA biosynthesis > transcriptional regulation

Genes assigned to this bin (3):
- Peaxi162Scf00007g02859
- Peaxi162Scf00485g00037
- Peaxi162Scf01111g00019
